1-deoxy-D-xylulose 5-phosphate biosynthesis in Elusimicrobium minutum Pei191

Class: Metabolic intermediate biosynthesis. Proteins placed by automatic annotation (unreviewed entries).

Sub-pathway: 1-deoxy-D-xylulose 5-phosphate from D-glyceraldehyde 3-phosphate and pyruvate
Step 1 of 1: 1-deoxy-D-xylulose-5-phosphate synthase (EC 2.2.1.7). Genes: dxs (Emin_0268, B2KBS6)
  D-glyceraldehyde 3-phosphate + pyruvate + H(+) = 1-deoxy-D-xylulose 5-phosphate + CO2 [RHEA:12605]
